Glycolysis in Larus smithsonianus

Class: Carbohydrate degradation. Proteins placed by automatic annotation (unreviewed entries).

Sub-pathway: D-glyceraldehyde 3-phosphate and glycerone phosphate from D-glucose
Step 1 of 4: hexokinase (EC 2.7.1.1); glucokinase (EC 2.7.1.2). Genes: Hk1_0 (LARSMI_R01536, A0A852FZY4), Hk1_1 (LARSMI_R01537, A0A852G924), Hk2 (LARSMI_R10131, A0A852GU53)
  D-glucose + ATP = D-glucose 6-phosphate + ADP + H(+) [RHEA:17825]
  a D-hexose + ATP = a D-hexose 6-phosphate + ADP + H(+) [RHEA:22740]
  D-fructose + ATP = D-fructose 6-phosphate + ADP + H(+) [RHEA:16125]
Step 1 of 4: hexokinase (EC 2.7.1.1); glucokinase (EC 2.7.1.2); mannokinase (EC 2.7.1.7). Genes: Gck (LARSMI_R07672, A0A852G8V7), Hk3 (LARSMI_R02835, A0A852GRB2)
  D-glucose + ATP = D-glucose 6-phosphate + ADP + H(+) [RHEA:17825]
  a D-hexose + ATP = a D-hexose 6-phosphate + ADP + H(+) [RHEA:22740]
  D-fructose + ATP = D-fructose 6-phosphate + ADP + H(+) [RHEA:16125]
  D-mannose + ATP = D-mannose 6-phosphate + ADP + H(+) [RHEA:11028]
Step 2 of 4: glucose-6-phosphate isomerase (EC 5.3.1.9). Genes: Gpi (LARSMI_R08184, A0A852GU93)
  alpha-D-glucose 6-phosphate = beta-D-fructose 6-phosphate [RHEA:11816]
Step 3 of 4: 6-phosphofructokinase (EC 2.7.1.11). Genes: Pfkm_1 (LARSMI_R01763, A0A852G030), Pfkm_0 (LARSMI_R01762, A0A852G964), Pfkl_1 (LARSMI_R02940, A0A852GDI8), Pfkl_0 (LARSMI_R02938, A0A852GG07), Pfkp_0 (LARSMI_R09392, A0A852GJS7), Pfkp_1 (LARSMI_R11064, A0A852H2S0)
  beta-D-fructose 6-phosphate + ATP = beta-D-fructose 1,6-bisphosphate + ADP + H(+) [RHEA:16109]
Step 4 of 4: fructose-bisphosphate aldolase (EC 4.1.2.13). Genes: Aldob (LARSMI_R07374, A0A852FXT2), Aldoa (LARSMI_R00911, A0A852GIL7), Aldoc (LARSMI_R04290, A0A852GU07)
  beta-D-fructose 1,6-bisphosphate = D-glyceraldehyde 3-phosphate + dihydroxyacetone phosphate [RHEA:14729]

Sub-pathway: D-glyceraldehyde 3-phosphate from glycerone phosphate
Step 1 of 1: triose-phosphate isomerase (EC 5.3.1.1); methylglyoxal synthase (EC 4.2.3.3). Genes: Tpi1 (LARSMI_R07459, A0A852GR63)
  D-glyceraldehyde 3-phosphate = dihydroxyacetone phosphate [RHEA:18585]
  dihydroxyacetone phosphate = methylglyoxal + phosphate [RHEA:17937]

Sub-pathway: pyruvate from D-glyceraldehyde 3-phosphate
Step 1 of 5: glyceraldehyde-3-phosphate dehydrogenase (phosphorylating) (EC 1.2.1.12); glyceraldehyde-3-phosphate dehydrogenase (NAD(P)(+)) (phosphorylating) (EC 1.2.1.59). Genes: Gapdh (LARSMI_R11939, A0A852G435)
  D-glyceraldehyde 3-phosphate + phosphate + NAD(+) = (2R)-3-phospho-glyceroyl phosphate + NADH + H(+) [RHEA:10300]
  S-nitroso-L-cysteinyl-[GAPDH] + L-cysteinyl-[protein] = L-cysteinyl-[GAPDH] + S-nitroso-L-cysteinyl-[protein] [RHEA:66684]
Step 2 of 5: phosphoglycerate kinase (EC 2.7.2.3). Genes: Pgk (LARSMI_R08639, A0A852GNW3)
  (2R)-3-phosphoglycerate + ATP = (2R)-3-phospho-glyceroyl phosphate + ADP [RHEA:14801]
Step 4 of 5: phosphopyruvate hydratase (EC 4.2.1.11). Genes: Eno1 (LARSMI_R04501, A0A852GG00), Eno4 (LARSMI_R11098, A0A852GW95), Eno3 (LARSMI_R05470, A0A852GXJ7)
  (2R)-2-phosphoglycerate = phosphoenolpyruvate + H2O [RHEA:10164]
Step 5 of 5: pyruvate kinase (EC 2.7.1.40). Genes: Pkm (LARSMI_R01699, A0A852GCC4)
  pyruvate + ATP = phosphoenolpyruvate + ADP + H(+) [RHEA:18157]
